Gluconeogenesis in Costertonia aggregata

Class: Carbohydrate biosynthesis. Proteins placed by automatic annotation (unreviewed entries).

Member: glucose-6-phosphate isomerase (EC 5.3.1.9). Genes: pgi (HYG79_09460, A0A7H9AQ86)
  alpha-D-glucose 6-phosphate = beta-D-fructose 6-phosphate [RHEA:11816]
Member: triose-phosphate isomerase (EC 5.3.1.1). Genes: tpiA (HYG79_12905, A0A7H9AS04)
  D-glyceraldehyde 3-phosphate = dihydroxyacetone phosphate [RHEA:18585]
Member: phosphoenolpyruvate carboxykinase (ATP) (EC 4.1.1.49). Genes: pckA (HYG79_10090, A0A7H9AQB6)
  oxaloacetate + ATP = phosphoenolpyruvate + ADP + CO2 [RHEA:18617]
